Folate biosynthesis - Sporomusa sphaeroides
KEGG pathway ssph00790
Organism: Sporomusa sphaeroides (Prokaryotes > Bacteria > other Bacillota > Sporomusa)
Genes are placed on KEGG's reference pathway by orthology. The organism may not use every step.
Class: Metabolism > Metabolism of cofactors and vitamins

Tetrahydrofolate biosynthesis, GTP => THF (module M00126, partly present)
1. GTP => Formamidopyrimidine nucleoside triphosphate. GTP + H2O <=> Formamidopyrimidine nucleoside triphosphate (R00428, EC 3.5.4.16). Catalysed by GTP cyclohydrolase IB: folE2 (SPSPH_015990).
2. Formamidopyrimidine nucleoside triphosphate => 2,5-Diaminopyrimidine nucleoside triphosphate. Formamidopyrimidine nucleoside triphosphate + H2O <=> 2,5-Diaminopyrimidine nucleoside triphosphate + Formate (R05046, EC 3.5.4.16). Catalysed by GTP cyclohydrolase IB: folE2.
3. 2,5-Diaminopyrimidine nucleoside triphosphate <=> 2,5-Diamino-6-(5'-triphosphoryl-3',4'-trihydroxy-2'-oxopentyl)-amino-4-oxopyrimidine (R05048, EC 3.5.4.16). Catalysed by GTP cyclohydrolase IB: folE2.
4. 2,5-Diamino-6-(5'-triphosphoryl-3',4'-trihydroxy-2'-oxopentyl)-amino-4-oxopyrimidine => 7,8-Dihydroneopterin 3'-triphosphate. 7,8-Dihydroneopterin 3'-triphosphate + H2O <=> 2,5-Diamino-6-(5'-triphosphoryl-3',4'-trihydroxy-2'-oxopentyl)-amino-4-oxopyrimidine (R04639, EC 3.5.4.16). Catalysed by GTP cyclohydrolase IB: folE2.
5. 7,8-Dihydroneopterin 3'-triphosphate => Dihydroneopterin phosphate. Reaction R04638. No gene is listed for this step.
6. Dihydroneopterin phosphate => 7,8-Dihydroneopterin. Reaction R04621. No gene is listed for this step.
Alternative to steps 5-6: 7,8-Dihydroneopterin 3'-triphosphate => 7,8-Dihydroneopterin. 7,8-Dihydroneopterin 3'-triphosphate + 3 H2O <=> 7,8-Dihydroneopterin + 3 Orthophosphate (R04620, EC 3.1.3.1). Catalysed by alkaline phosphatase: phoA_1 (SPSPH_026510), phoA_2 (SPSPH_046100).
7. 7,8-Dihydroneopterin => 6-(Hydroxymethyl)-7,8-dihydropterin. 7,8-Dihydroneopterin <=> Glycolaldehyde + 6-(Hydroxymethyl)-7,8-dihydropterin (R03504, EC 4.1.2.25). Catalysed by 7,8-dihydroneopterin aldolase/epimerase/oxygenase: folB (SPSPH_017080).
8. 6-(Hydroxymethyl)-7,8-dihydropterin => 6-Hydroxymethyl-7,8-dihydropterin diphosphate. ATP + 6-(Hydroxymethyl)-7,8-dihydropterin <=> AMP + 6-Hydroxymethyl-7,8-dihydropterin diphosphate (R03503, EC 2.7.6.3). Catalysed by 2-amino-4-hydroxy-6-hydroxymethyldihydropteridine diphosphokinase: folK (SPSPH_017090).
9. From the product of step 7: 6-(Hydroxymethyl)-7,8-dihydropterin => Dihydropteroate. 6-(Hydroxymethyl)-7,8-dihydropterin + 4-Aminobenzoate <=> Dihydropteroate + H2O (R03066, EC 2.5.1.15). Catalysed by dihydropteroate synthase: SPSPH_017070.
10. From the product of step 8: 6-Hydroxymethyl-7,8-dihydropterin diphosphate => Dihydropteroate. 6-Hydroxymethyl-7,8-dihydropterin diphosphate + 4-Aminobenzoate <=> Diphosphate + Dihydropteroate (R03067, EC 2.5.1.15). Catalysed by dihydropteroate synthase: SPSPH_017070.
11. Dihydropteroate => Dihydrofolate. ATP + Dihydropteroate + L-Glutamate <=> ADP + Orthophosphate + Dihydrofolate (R02237, EC 6.3.2.12, 6.3.2.17). Catalysed by dihydrofolate synthase / folylpolyglutamate synthase: fpgS (SPSPH_014260).
12. Dihydrofolate <=> Tetrahydrofolate. Reaction R00936 or R00939. No gene is listed for this step.

PreQ1 biosynthesis, GTP => 7-Aminomethyl-7-deazaguanine (module M00988, partly present)
1. GTP => Formamidopyrimidine nucleoside triphosphate. Reaction R00428 (folE2), as in step 1 of module M00126.
2. Formamidopyrimidine nucleoside triphosphate => 2,5-Diaminopyrimidine nucleoside triphosphate. Reaction R05046 (folE2), as in step 2 of module M00126.
3. 2,5-Diaminopyrimidine nucleoside triphosphate => 2,5-Diamino-6-(5'-triphosphoryl-3',4'-trihydroxy-2'-oxopentyl)-amino-4-oxopyrimidine. Reaction R05048 (folE2), as in step 3 of module M00126.
4. 2,5-Diamino-6-(5'-triphosphoryl-3',4'-trihydroxy-2'-oxopentyl)-amino-4-oxopyrimidine => 7,8-Dihydroneopterin 3'-triphosphate. Reaction R04639 (folE2), as in step 4 of module M00126.
5. 7,8-Dihydroneopterin 3'-triphosphate => 6-Carboxy-5,6,7,8-tetrahydropterin. 7,8-Dihydroneopterin 3'-triphosphate + H2O <=> 6-Carboxy-5,6,7,8-tetrahydropterin + Acetaldehyde + Triphosphate (R09959, EC 4.1.2.50). Catalysed by 6-pyruvoyltetrahydropterin/6-carboxytetrahydropterin synthase: SPSPH_021340.
6. 6-Carboxy-5,6,7,8-tetrahydropterin => 7-Carboxy-7-carbaguanine. 6-Carboxy-5,6,7,8-tetrahydropterin <=> 7-Carboxy-7-carbaguanine + Ammonia (R10002, EC 4.3.99.3). Catalysed by 7-carboxy-7-deazaguanine synthase: queE (SPSPH_021330).
7. 7-Carboxy-7-carbaguanine => 7-Cyano-7-carbaguanine. 2 ATP + Ammonia + 7-Carboxy-7-carbaguanine <=> 2 AMP + 2 Diphosphate + 7-Cyano-7-carbaguanine (R09978, EC 6.3.4.20). Catalysed by 7-cyano-7-deazaguanine synthase: queC (SPSPH_015980).
8. 7-Cyano-7-carbaguanine => 7-Aminomethyl-7-carbaguanine. Reaction R07605. No gene is listed for this step.

Molybdenum cofactor biosynthesis, GTP => molybdenum cofactor (module M00880, partly present)
1. GTP => (8S)-3',8-Cyclo-7,8-dihydroguanosine 5'-triphosphate. GTP + S-Adenosyl-L-methionine + Reduced acceptor <=> (8S)-3',8-Cyclo-7,8-dihydroguanosine 5'-triphosphate + 5'-Deoxyadenosine + L-Methionine + Acceptor (R09394, EC 4.1.99.22). Catalysed by GTP 3',8-cyclase: moaA2 (SPSPH_023240).
2. (8S)-3',8-Cyclo-7,8-dihydroguanosine 5'-triphosphate => Precursor Z. (8S)-3',8-Cyclo-7,8-dihydroguanosine 5'-triphosphate + H2O <=> Precursor Z + Diphosphate (R11372, EC 4.6.1.17). Catalysed by cyclic pyranopterin monophosphate synthase: moaC (SPSPH_023210).
3. Precursor Z => Molybdopterin. Reaction R09395. No gene is listed for this step.
4. Molybdopterin => Adenylated molybdopterin. ATP + Molybdopterin <=> Diphosphate + Adenylated molybdopterin (R09726, EC 2.7.7.75). Catalysed by molybdopterin adenylyltransferase: mog (SPSPH_023190).
5. Adenylated molybdopterin => Molybdoenzyme molybdenum cofactor. Adenylated molybdopterin + Molybdate <=> Molybdoenzyme molybdenum cofactor + AMP + H2O (R09735, EC 2.10.1.1). Catalysed by molybdopterin molybdotransferase: moeA_1 (SPSPH_014080), moeA_2 (SPSPH_014440), SPSPH_014450.

Further reactions
GTP => 2,5-Diamino-6-(5-phospho-D-ribosylamino)pyrimidin-4(3H)-one. GTP + 4 H2O <=> Formate + 2,5-Diamino-6-(5-phospho-D-ribosylamino)pyrimidin-4(3H)-one + 2 Orthophosphate (R00425, EC 3.5.4.25). Catalysed by 3,4-dihydroxy 2-butanone 4-phosphate synthase / GTP cyclohydrolase II: ribBA (SPSPH_021550).
7,8-Dihydroneopterin 3'-triphosphate => 6-Pyruvoyltetrahydropterin. 7,8-Dihydroneopterin 3'-triphosphate <=> 6-Pyruvoyltetrahydropterin + Triphosphate (R04286, EC 4.2.3.12). Catalysed by 6-pyruvoyltetrahydropterin/6-carboxytetrahydropterin synthase: SPSPH_021340.
7,8-Dihydroneopterin => 7,8-Dihydroxanthopterin. 7,8-Dihydroneopterin + Oxygen <=> 7,8-Dihydroxanthopterin + Formate + Glycolaldehyde (R11037, EC 1.13.11.81). Catalysed by 7,8-dihydroneopterin aldolase/epimerase/oxygenase: folB.
7,8-Dihydroneopterin <=> 7,8-Dihydromonapterin (R11073, EC 5.1.99.8). Catalysed by 7,8-dihydroneopterin aldolase/epimerase/oxygenase: folB.
4-(beta-D-Ribofuranosyl)aniline 5'-phosphate + 6-Hydroxymethyl-7,8-dihydropterin diphosphate => N-[(7,8-Dihydropterin-6-yl)methyl]-4-(beta-D-ribofuranosyl)aniline 5'-phosphate. 6-Hydroxymethyl-7,8-dihydropterin diphosphate + 4-(beta-D-Ribofuranosyl)aniline 5'-phosphate <=> N-[(7,8-Dihydropterin-6-yl)methyl]-4-(beta-D-ribofuranosyl)aniline 5'-phosphate + Diphosphate (R10339, EC 2.5.1.105). Catalysed by 7,8-dihydropterin-6-yl-methyl-4-(beta-D-ribofuranosyl)aminobenzene 5'-phosphate synthase: SPSPH_037920.
Tetrahydrofolate <=> THF-L-glutamate. ATP + Tetrahydrofolate + L-Glutamate <=> ADP + Orthophosphate + THF-L-glutamate (R00942, EC 6.3.2.17). Catalysed by dihydrofolate synthase / folylpolyglutamate synthase: fpgS.
Molybdoenzyme molybdenum cofactor => Cytidylyl molybdenum cofactor. Molybdoenzyme molybdenum cofactor + CTP <=> Cytidylyl molybdenum cofactor + Diphosphate (R11582, EC 2.7.7.76). Catalysed by molybdenum cofactor cytidylyltransferase: glmU_2 (SPSPH_034790).
Chorismate => 4-Amino-4-deoxychorismate. Chorismate + L-Glutamine <=> 4-Amino-4-deoxychorismate + L-Glutamate (R01716, EC 2.6.1.85). Catalysed by para-aminobenzoate synthetase component I: pabB (SPSPH_014040).
Chorismate => 4-Amino-4-deoxychorismate. Chorismate + 2 L-Glutamine + H2O <=> 4-Amino-4-deoxychorismate + 2 L-Glutamate + Ammonia (R12939, EC 2.6.1.123). Catalysed by 4-amino-4-deoxychorismate synthase (2-amino-4-deoxychorismate-forming) component II: pabA_1 (SPSPH_014030).
THF-polyglutamate <=> THF-polyglutamate. ATP + THF-polyglutamate(n) + L-Glutamate <=> ADP + Orthophosphate + THF-polyglutamate(n+1) (R04241, EC 6.3.2.17). Catalysed by dihydrofolate synthase / folylpolyglutamate synthase: fpgS.
